Pathway: Propanoate metabolism - Polistes canadensis
KEGG pathway pcf00640
Organism: Polistes canadensis (Eukaryotes > Animals > Insects > Hymenoptera)
The steps and any description are KEGG's general ones. This genome's genes are matched to them by orthology.
Class: Metabolism > Carbohydrate metabolism

Malonate semialdehyde pathway, propanoyl-CoA => acetyl-CoA (module M00013, partly present):
(1) Propanoyl-CoA <=> Propenoyl-CoA. Electron-transferring flavoprotein + Propanoyl-CoA <=> Reduced electron-transferring flavoprotein + Propenoyl-CoA (R04432, EC 1.3.8.1). Catalysed by butyryl-CoA dehydrogenase: Arc42 (106793225). Alternatively: Propanoyl-CoA + Oxygen <=> Propenoyl-CoA + Hydrogen peroxide (R12356, EC 1.3.3.6). Catalysed by acyl-CoA oxidase: 106784906, ACOX1 (106792167).
(2) Propenoyl-CoA <=> 3-Hydroxypropionyl-CoA. 3-Hydroxypropionyl-CoA <=> Propenoyl-CoA + H2O (R03045, EC 4.2.1.17, 4.2.1.-). Catalysed by enoyl-CoA hydratase: Echs1 (106793617); enoyl-CoA hydratase / long-chain 3-hydroxyacyl-CoA dehydrogenase: Mtpalpha (106784609); multifunctional beta-oxidation protein: 106785155.
(3) 3-Hydroxypropionyl-CoA => 3-Hydroxypropanoate. 3-Hydroxypropanoate + CoA <=> 3-Hydroxypropionyl-CoA + H2O (R03158, EC 3.1.2.4). Catalysed by 3-hydroxyisobutyryl-CoA hydrolase: Hibch (106789915), 106792282.
(4) 3-Hydroxypropanoate <=> 3-Oxopropanoate. Reaction R01608. No gene is listed for this step.
(5) 3-Oxopropanoate => Acetyl-CoA. 3-Oxopropanoate + CoA + NAD+ <=> Acetyl-CoA + CO2 + NADH + H+ (R00705, EC 1.2.1.18, 1.2.1.27). Catalysed by malonate-semialdehyde dehydrogenase (acetylating) / methylmalonate-semialdehyde dehydrogenase: 106785142. Alternatively: 3-Oxopropanoate + CoA + NADP+ <=> Acetyl-CoA + CO2 + NADPH + H+ (R00706, EC 1.2.1.18). Catalysed by malonate-semialdehyde dehydrogenase (acetylating) / methylmalonate-semialdehyde dehydrogenase: 106785142.

Further reactions:
- Propanoyl-CoA <=> Propionyladenylate. Propionyladenylate + CoA <=> AMP + Propanoyl-CoA (R00926, EC 6.2.1.1, 6.2.1.17). Catalysed by acetyl-CoA synthetase: AcCoAS (106785779); propionyl-CoA synthetase: 106789230.
- Propionyladenylate <=> Propanoate. ATP + Propanoate <=> Diphosphate + Propionyladenylate (R01354, EC 6.2.1.1, 6.2.1.17). Catalysed by acetyl-CoA synthetase: AcCoAS; propionyl-CoA synthetase: 106789230.
- Thiamin diphosphate + 2-Oxobutanoate => 2-(alpha-Hydroxypropyl)thiamine diphosphate. 2-Oxobutanoate + Thiamin diphosphate <=> 2-(alpha-Hydroxypropyl)thiamine diphosphate + CO2 (R10996, EC 1.2.4.4). Catalysed by 2-oxoisovalerate dehydrogenase E1 component subunit alpha: BckdhA (106792148); 2-oxoisovalerate dehydrogenase E1 component subunit beta: BckdhB (106787820).
- 2-(alpha-Hydroxypropyl)thiamine diphosphate + Enzyme N6-(lipoyl)lysine <=> Enzyme N6-(S-propyldihydrolipoyl)lysine + Thiamin diphosphate (R10997, EC 1.2.4.4). Catalysed by 2-oxoisovalerate dehydrogenase E1 component subunit alpha: BckdhA; 2-oxoisovalerate dehydrogenase E1 component subunit beta: BckdhB.
- Enzyme N6-(S-propyldihydrolipoyl)lysine => Enzyme N6-(dihydrolipoyl)lysine + Propanoyl-CoA. Propanoyl-CoA + Enzyme N6-(dihydrolipoyl)lysine <=> CoA + Enzyme N6-(S-propyldihydrolipoyl)lysine (R10998, EC 2.3.1.168). Catalysed by 2-oxoisovalerate dehydrogenase E2 component (dihydrolipoyl transacylase): Dbct (106789391).
- Enzyme N6-(dihydrolipoyl)lysine => Enzyme N6-(lipoyl)lysine. Enzyme N6-(dihydrolipoyl)lysine + NAD+ <=> Enzyme N6-(lipoyl)lysine + NADH + H+ (R07618, EC 1.8.1.4). Catalysed by dihydrolipoyl dehydrogenase: 106786681.
- beta-Alanine <=> 3-Oxopropanoate. beta-Alanine + 2-Oxoglutarate <=> 3-Oxopropanoate + L-Glutamate (R00908, EC 2.6.1.19). Catalysed by 4-aminobutyrate aminotransferase / (S)-3-amino-2-methylpropionate transaminase: Gabat (106783918).
- Acetyl-CoA => Malonyl-CoA. ATP + Acetyl-CoA + HCO3- <=> ADP + Orthophosphate + Malonyl-CoA (R00742, EC 6.4.1.2). Catalysed by acetyl-CoA carboxylase / biotin carboxylase 1: ACC (106791143).
- Malonyl-CoA => Acetyl-CoA. Malonyl-CoA <=> Acetyl-CoA + CO2 (R00233, EC 4.1.1.9). Catalysed by malonyl-CoA decarboxylase: 106784380.
- (S)-Methylmalonate semialdehyde => Propanoyl-CoA. (S)-Methylmalonate semialdehyde + CoA + NAD+ <=> Propanoyl-CoA + CO2 + NADH + H+ (R00935, EC 1.2.1.27). Catalysed by malonate-semialdehyde dehydrogenase (acetylating) / methylmalonate-semialdehyde dehydrogenase: 106785142.
- Succinate <=> Succinyl-CoA. GTP + Succinate + CoA <=> GDP + Orthophosphate + Succinyl-CoA (R00432, EC 6.2.1.4). Catalysed by succinyl-CoA synthetase alpha subunit: Scsalpha1 (106786365); succinyl-CoA synthetase beta subunit: ScsbetaA (106788935), ScsbetaA (106785934).
- 2-Hydroxybutanoic acid <=> 2-Oxobutanoate. 2-Hydroxybutanoic acid + NAD+ <=> 2-Oxobutanoate + NADH + H+ (R01000, EC 1.1.1.27). Catalysed by L-lactate dehydrogenase: 106790628, 106790629, 106787051, 106787056.

Compounds on the reference map, across all species:
Acetyl-CoA; Succinate; Thiamin diphosphate; Malonyl-CoA; Succinyl-CoA; beta-Alanine; Propanoyl-CoA; 2-Oxobutanoate; Glycerone phosphate; Propanoate; (S)-Lactate; 3-Oxopropanoate; (S)-Lactaldehyde; Propanal; Acrylic acid; Methylglyoxal; Propane-1,2-diol; (S)-Methylmalonyl-CoA; Propynoate; Lactoyl-CoA; Propenoyl-CoA; 3-Hydroxypropanoate; (R)-Methylmalonyl-CoA; Methylmalonate; 2-Methylcitrate; beta-Alanyl-CoA; Propanoyl phosphate; (Z)-But-2-ene-1,2,3-tricarboxylate; (2S,3R)-3-Hydroxybutane-1,2,3-tricarboxylate; Hydroxyacetone; 3-Hydroxypropionyl-CoA; Propane-1-ol; Propionyladenylate; 2-Hydroxybutanoic acid; 3-Oxopropionyl-CoA; (S)-Methylmalonate semialdehyde; Enzyme N6-(lipoyl)lysine; Enzyme N6-(dihydrolipoyl)lysine; 2-(alpha-Hydroxypropyl)thiamine diphosphate; Enzyme N6-(S-propyldihydrolipoyl)lysine; 2-Methyl-trans-aconitate

Related pathways:
- Glycolysis / Gluconeogenesis; Citrate cycle (TCA cycle); Glycine, serine and threonine metabolism; Cysteine and methionine metabolism; Valine, leucine and isoleucine degradation; beta-Alanine metabolism; Pyruvate metabolism; Pantothenate and CoA biosynthesis
